Histidine metabolism in Pseudomonas guangdongensis CCTCC 2012022
Subsystem of EMBL GEMs Pseudomonas guangdongensis CCTCC 2012022, a genome-scale metabolic model of Pseudomonas guangdongensis CCTCC 2012022. It holds 10 reactions and 14 genes.
The model file names no subsystems; reactions are grouped by the subsystem or pathway that their identifiers have in BiGG, VMH, KEGG or MetaCyc, so a group may be only a fragment of its pathway.

1. Phosphoribosylpyrophosphate synthetase (PRPPS), EC 2.7.6.1
   ATP + Alpha-D-Ribose 5-phosphate ⇌ AMP + H+ + 5-Phospho-alpha-D-ribose 1-diphosphate  (cytosol)
   Genes: WP_090213113.1 or WP_090213330.1

2. ATP phosphoribosyltransferase (ATPPRT), EC 2.4.2.17
   ATP + 5-Phospho-alpha-D-ribose 1-diphosphate → Diphosphate + 1-(5-Phosphoribosyl)-ATP  (cytosol)
   Genes: WP_090211359.1

3. Phosphoribosyl-ATP pyrophosphatase (PRATPP), EC 3.6.1.31
   H2O + 1-(5-Phosphoribosyl)-ATP → H+ + Diphosphate + 1-(5-Phosphoribosyl)-AMP  (cytosol)
   Genes: WP_090211808.1 or WP_090212781.1

4. Phosphoribosyl-AMP cyclohydrolase (PRAMPC), EC 3.5.4.19
   H2O + 1-(5-Phosphoribosyl)-AMP → 1-(5-Phosphoribosyl)-5-[(5-phosphoribosylamino)methylideneamino]imidazole-4-carboxamide  (cytosol)
   Genes: WP_090211806.1 or WP_090212781.1

5. 1-(5-phosphoribosyl)-5-[(5-phosphoribosylamino)methylideneamino)imidazole-4-carboxamide isomerase (PRMICI), EC 5.3.1.16
   1-(5-Phosphoribosyl)-5-[(5-phosphoribosylamino)methylideneamino]imidazole-4-carboxamide ⇌ 5-[(5-phospho-1-deoxyribulos-1-ylamino)methylideneamino]-1-(5-phosphoribosyl)imidazole-4-carboxamide  (cytosol)
   Genes: WP_090212055.1

6. Imidazole-glycerol-3-phosphate synthase (IG3PS), EC 4.1.3.-
   L-Glutamine + 5-[(5-phospho-1-deoxyribulos-1-ylamino)methylideneamino]-1-(5-phosphoribosyl)imidazole-4-carboxamide → 5-Amino-1-(5-Phospho-D-ribosyl)imidazole-4-carboxamide + D-erythro-1-(Imidazol-4-yl)glycerol 3-phosphate + L-Glutamate + H+  (cytosol)
   Genes: WP_090212054.1 and WP_090212057.1

7. Imidazoleglycerol-phosphate dehydratase (IGPDH), EC 4.2.1.19
   D-erythro-1-(Imidazol-4-yl)glycerol 3-phosphate → H2O + 3-(Imidazol-4-yl)-2-oxopropyl phosphate  (cytosol)
   Genes: WP_090212059.1

8. Histidinol-phosphate transaminase (HSTPT), EC 2.6.1.9
   L-Glutamate + 3-(Imidazol-4-yl)-2-oxopropyl phosphate → 2-Oxoglutarate + L-Histidinol phosphate  (cytosol)
   Genes: WP_090211355.1

9. Histidinol-phosphatase (HISTP), EC 3.1.3.15
   H2O + L-Histidinol phosphate → L-Histidinol + Phosphate  (cytosol)
   Genes: WP_090212736.1 or WP_090215551.1

10. Histidinol dehydrogenase (HISTD), EC 1.1.1.23
   H2O + L-Histidinol + 2 Nicotinamide adenine dinucleotide → 3 H+ + L-Histidine + 2 Nicotinamide adenine dinucleotide - reduced  (cytosol)
   Genes: WP_090211357.1

Genes: WP_090211359.1, WP_090211357.1, WP_090212736.1, WP_090215551.1, WP_090211355.1, WP_090212054.1, WP_090212057.1, WP_090212059.1, WP_090211806.1, WP_090212781.1, WP_090211808.1, WP_090212055.1, WP_090213113.1, WP_090213330.1